Organism: Priestia megaterium QM B1551. Proteins placed by automatic annotation (unreviewed entries).

Member: 3-hydroxyacyl-CoA dehydrogenase (EC 1.1.1.35). Genes: fadN (BMQ_5007, D5DVB4)
  a (3S)-3-hydroxyacyl-CoA + NAD(+) = a 3-oxoacyl-CoA + NADH + H(+) [RHEA:22432]

Pathway: fatty acid beta-oxidation (lipid metabolism) in Priestia megaterium QM B1551.
